Tetrahydrofolylpolyglutamate biosynthesis in Phtheirospermum japonicum

Class: Cofactor biosynthesis. Proteins placed by automatic annotation (unreviewed entries).

Member: tetrahydrofolate synthase (EC 6.3.2.17). Genes: PHJA_000778600 (A0A830BMX9), PHJA_001235300 (A0A830C3Z9)
  (6S)-5,6,7,8-tetrahydrofolyl-(gamma-L-Glu)(n) + L-glutamate + ATP = (6S)-5,6,7,8-tetrahydrofolyl-(gamma-L-Glu)(n+1) + ADP + phosphate + H(+) [RHEA:10580]
